ecModel_batch_improved (Yeast-Species-GEMs, ec_Saccharomyces_eubayanus_GEM): beta-Alanine metabolism
Organism: Saccharomyces eubayanus
18 reactions and 15 genes.

1. aldehyde dehydrogenase (acetaldehyde, NADP), EC 1.2.1.4
   acetaldehyde + H2O + NADP(+) → acetate + 2 H+ + NADPH  (cytoplasm)
   Genes: A0A0L8R9Z8_SACEU or A0A0L8RBL6_SACEU or A0A0L8RKK9_SACEU

2. aldehyde dehydrogenase (acetylaldehyde, NAD), EC 1.2.1.5
   acetaldehyde + H2O + NAD → acetate + 2 H+ + NADH  (mitochondrion)
   Genes: A0A0L8R9Z8_SACEU or A0A0L8RBL6_SACEU or A0A0L8RKK9_SACEU

3. aldehyde dehydrogenase (acetylaldehyde, NADP), EC 1.2.1.5
   acetaldehyde + H2O + NADP(+) → acetate + 2 H+ + NADPH  (mitochondrion)
   Genes: A0A0L8R9Z8_SACEU or A0A0L8RBL6_SACEU or A0A0L8RKK9_SACEU

4. aldehyde dehydrogenase (indole-3-acetaldehyde, NAD), EC 1.2.1.5
   H2O + indol-3-ylacetaldehyde + NAD → 2 H+ + indole-3-acetate + NADH  (mitochondrion)
   Genes: A0A0L8R9Z8_SACEU or A0A0L8RBL6_SACEU or A0A0L8RKK9_SACEU

5. aldehyde dehydrogenase (indole-3-acetaldehyde, NADP), EC 1.2.1.4
   H2O + indol-3-ylacetaldehyde + NADP(+) → 2 H+ + indole-3-acetate + NADPH  (cytoplasm)
   Genes: A0A0L8R9Z8_SACEU or A0A0L8RBL6_SACEU or A0A0L8RKK9_SACEU

6. aldehyde dehydrogenase (indole-3-acetaldehyde, NADP), EC 1.2.1.5
   H2O + indol-3-ylacetaldehyde + NADP(+) → 2 H+ + indole-3-acetate + NADPH  (mitochondrion)
   Genes: A0A0L8R9Z8_SACEU or A0A0L8RBL6_SACEU or A0A0L8RKK9_SACEU

7. aldehyde dehydrogenase (phenylacetaldehyde, NAD), EC 1.2.1.3
   H2O + NAD + phenylacetaldehyde → 2 H+ + NADH + phenylacetic acid  (cytoplasm)
   Genes: A0A0L8RDI5_SACEU

8. Aminobutyraldehyde dehydrogenase, EC 1.2.1.5
   4-aminobutanal + H2O + NAD → gamma-aminobutyrate + 2 H+ + NADH  (mitochondrion)
   Genes: A0A0L8R9Z8_SACEU or A0A0L8RBL6_SACEU or A0A0L8RKK9_SACEU

9. poylamine oxidase, EC 1.5.3.17
   H2O + N(1)-acetylspermine + oxygen → 3-aminopropanal + hydrogen peroxide + N(1)-acetylspermidine  (cytoplasm)
   Genes: A0A0L8RD34_SACEU

10. aldehyde dehydrogenase (3-aminopropanal, NAD), EC 1.2.1.3
   3-aminopropanal + H2O + NAD → beta-alanine + 2 H+ + NADH  (cytoplasm)
   Genes: A0A0L8RDC9_SACEU or A0A0L8RDI5_SACEU

11. pantothenate synthase, EC 6.3.2.1
   (R)-pantoate + ATP + beta-alanine → (R)-pantothenate + AMP + diphosphate + H+  (cytoplasm)
   Genes: A0A0L8RH49_SACEU or A0A0L8RJ86_SACEU or A0A0L8RKE6_SACEU or A0A0L8RCJ9_SACEU or A0A0L8RG93_SACEU

12. polyamine oxidase, EC 1.5.3.17
   H2O + N(1)-acetylspermidine + oxygen → 3-aminopropanal + hydrogen peroxide + N-acetylputrescine  (cytoplasm)
   Genes: A0A0L8RD34_SACEU

13. spermidine synthase, EC 2.5.1.16
   putrescine + S-adenosylmethioninamine → 5'-S-methyl-5'-thioadenosine + H+ + spermidine  (cytoplasm)
   Genes: A0A0L8RAD0_SACEU

14. spermine synthase, EC 2.5.1.22
   S-adenosylmethioninamine + spermidine → 5'-S-methyl-5'-thioadenosine + H+ + spermine  (cytoplasm)
   Genes: A0A0L8REJ3_SACEU

15. poylamine oxidase, EC 1.5.3.17
   H2O + oxygen + spermine → 3-aminopropanal + hydrogen peroxide + spermidine  (cytoplasm)
   Genes: A0A0L8RD34_SACEU

16. acetaldehyde dehydrogenase, EC 1.2.1.3
   acetaldehyde + H2O + NAD → acetate + H+ + NADH  (cytoplasm)
   Genes: A0A0L8RDI5_SACEU or A0A0L8R9Z8_SACEU or A0A0L8RBL6_SACEU or A0A0L8RDC9_SACEU or A0A0L8RKK9_SACEU

17. 4-aminobutyrate transaminase, EC 2.6.1.19
   2-oxoglutarate + gamma-aminobutyrate → L-glutamate + succinic semialdehyde  (cytoplasm)
   Genes: A0A0L8RK27_SACEU

18. glutamate decarboxylase (No1)
   H+ + L-glutamate + 3.6075e-05 prot_A0A0L8RDR3 → carbon dioxide + gamma-aminobutyrate  (cytoplasm)
   Genes: A0A0L8RDR3_SACEU

Genes: A0A0L8RK27_SACEU, A0A0L8RDC9_SACEU, A0A0L8RDI5_SACEU, A0A0L8R9Z8_SACEU, A0A0L8RBL6_SACEU, A0A0L8RKK9_SACEU, A0A0L8RH49_SACEU, A0A0L8RJ86_SACEU, A0A0L8RKE6_SACEU, A0A0L8RCJ9_SACEU, A0A0L8RG93_SACEU, A0A0L8RD34_SACEU, A0A0L8RAD0_SACEU, A0A0L8REJ3_SACEU, A0A0L8RDR3_SACEU